Polypeptide chain elongation in Borrelia crocidurae DOU

Class: Protein biosynthesis. Proteins placed by automatic annotation (unreviewed entries).

Other members. Genes: efp (BCD_0215, W5SME5)
